Photobacterium_phosphoreum_S39_bc34 (TheMEMOLab/SalmonMicrobialGenomeAtlas_SMGA): Galactose metabolism
Organism: Photobacterium phosphoreum
6 reactions and 7 genes.

1. Galactokinase (GALK)
   ATP + D-Galactose → ADP + D-galactopyranose 1-phosphate + H+  (cytosol)
   Genes: Photobacterium_phosphoreum_S39_bc34__testmultiplegenomes.RAST.CDS.70

2. Galactose-1-Phosphate Uridylyltransferase (GALT), EC 2.7.7.10, 2.7.7.64
   D-galactopyranose 1-phosphate + H+ + UTP ⇌ Diphosphate + UDP-D-galactose(2-)  (cytosol)
   Genes: Photobacterium_phosphoreum_S39_bc34__testmultiplegenomes.RAST.CDS.69

3. UDPglucose 4-Epimerase (UDPG4E), EC 5.1.3.2
   UDPglucose ⇌ UDP-D-galactose(2-)  (cytosol)
   Genes: Photobacterium_phosphoreum_S39_bc34__testmultiplegenomes.RAST.CDS.2631 or Photobacterium_phosphoreum_S39_bc34__testmultiplegenomes.RAST.CDS.3655

4. UDPglucose-Hexose-1-Phosphate Uridylyltransferase (UGLT), EC 2.7.7.12
   D-galactopyranose 1-phosphate + UDPglucose ⇌ D-Glucose 1-phosphate + UDP-D-galactose(2-)  (cytosol)
   Genes: Photobacterium_phosphoreum_S39_bc34__testmultiplegenomes.RAST.CDS.69

5. UTP-Glucose-1-Phosphate Uridylyltransferase (GALU)
   D-Glucose 1-phosphate + H+ + UTP ⇌ Diphosphate + UDPglucose  (cytosol)
   Genes: Photobacterium_phosphoreum_S39_bc34__testmultiplegenomes.RAST.CDS.2133

6. Tagatose-bisphosphate aldolase (TGBPA), EC 4.1.2.40
   D-Tagatose 1,6-biphosphate ⇌ Dihydroxyacetone phosphate + Glyceraldehyde 3-phosphate  (cytosol)
   Genes: Photobacterium_phosphoreum_S39_bc34__testmultiplegenomes.RAST.CDS.4181 or Photobacterium_phosphoreum_S39_bc34__testmultiplegenomes.RAST.CDS.3082